L-phenylalanine degradation in Alternaria alternata

Class: Amino-acid degradation. Proteins placed by automatic annotation (unreviewed entries).

Sub-pathway: acetoacetate and fumarate from L-phenylalanine
Step 6 of 6: fumarylacetoacetase (EC 3.7.1.2). Genes: CC77DRAFT_1019048 (A0A177DQ98), CC77DRAFT_59262 (A0A177E4E0)
  4-fumarylacetoacetate + H2O = acetoacetate + fumarate + H(+) [RHEA:10244]

Not placed at a step:
Other members. Genes: CC77DRAFT_950966 (A0A177D1A3), CC77DRAFT_1067544 (A0A177D2M3), CC77DRAFT_1043610 (A0A177D9P3), CC77DRAFT_932428 (A0A177DQG6)
